superpathway of ammonia assimilation (plants)

Organism: Triticum urartu
Source: WheataCyc enzyme list, placed on PMN pathways by enzyme name (computationally predicted pathway/genome database)

Identifier: PWY-3282
Synonyms: GS/GOGAT pathway
Pathway class: Ammonia Assimilation
Sub-pathways: ammonia assimilation cycle II; ammonia assimilation cycle I
Evidence in the reference record: curator inference

Summary (from the reference record of this pathway):
The primary nitrogen assimilation routes in photosynthetic eukaryotes and prokaryotes are nitrogen fixation, nitrate assimilation, and ammonia assimilation. Ammonia is liberated by photorespiration, protein and amino acid metabolism, and the breakdown of nitrogen transport compounds. The rate of ammonia generation during photorespiration is about 10 times the rate of nitrate assimilation. The ammonia released from photorespiration is immediately re-assimilated via the ammonia assimilation cycle. The net result of this cycle is the conversion of one molecule of ammonia to one molecule of glutamate at the expense of one ATP molecule. The pathway includes two steps catalyzed by glutamine synthetase (GS) and glutamate synthase (also known as glutamine oxoglutarate aminotansferase or GOGAT), and thus is often referred to as the GS/GOGAT pathway. Two types of GOGAT are known in photosynthetic organisms - NADH-dependent, and ferredoxin-dependent. NADH-GOGAT is found in the nucleus of vascular plants, fungi, and diatoms. The ferredoxin-dependent enzyme is only found in Cyanobacteria and photosynthetic eukaryotes. Plants possess both enzymes. An NADPH-dependent version of GOGAT is found in non-photosynthetic bacteria and archaea (see ammonia assimilation cycle III).

Reactions in order:
[ammonia assimilation cycle II]
1. ammonium + L-glutamate + ATP => H+ + L-glutamine + ADP + phosphate (EC 6.3.1.2; GLUTAMINESYN-RXN)
   enzyme: glutamine synthetase, encoded by TuG1812G0200005581.01, TuG1812G0400002826.01, TuG1812S0003369600.01, TuG1812G0600003257.01
2. 2-oxoglutarate + L-glutamine + 2 reduced ferredoxin [iron-sulfur] cluster + 2 H+ => 2 L-glutamate + 2 oxidized ferredoxin [iron-sulfur] cluster (EC 1.4.7.1; GLUTAMATE-SYNTHASE-FERREDOXIN-RXN)
   no enzyme is linked to this step in the database
[L-glutamate biosynthesis IV]
3. L-glutamine + 2-oxoglutarate + NADH + H+ => 2 L-glutamate + NAD+ (EC 1.4.1.14; GLUTAMATE-SYNTHASE-NADH-RXN)
   no enzyme is linked to this step in the database

Genes (4): TuG1812G0200005581.01, TuG1812G0400002826.01, TuG1812S0003369600.01, TuG1812G0600003257.01
